Organism: Trifolium pratense
Source: MapMan bin assignment (PLAZA 5.0)

Genes assigned to this bin (1):
- TPR.G16219

MapMan bin: Secondary metabolism > terpenoids > cycloartenol biosynthesis > squalene synthase
Identifier: 9.1.5.1
Parent bin: Secondary metabolism > terpenoids > cycloartenol biosynthesis
